Folate transport and metabolism - Paracoccus alcaliphilus
KEGG pathway palp04981
Organism: Paracoccus alcaliphilus (Prokaryotes > Bacteria > Alphaproteobacteria > Paracoccus)
Projected from a reference pathway through KEGG orthologs, so not all of it need apply to this organism.
Class: Organismal Systems > Digestive system

Genes
* metH (JHW40_10340): methionine synthase [K00548; EC 2.1.1.13]
* JHW40_10345: homocysteine S-methyltransferase family protein [K00548; EC 2.1.1.13]
* bmt (JHW40_17705): betaine--homocysteine S-methyltransferase [K00548; EC 2.1.1.13]
* JHW40_00770: serine hydroxymethyltransferase [K00600; EC 2.1.2.1]
* JHW40_16630: serine hydroxymethyltransferase [K00600; EC 2.1.2.1]
* JHW40_12290: 5-formyltetrahydrofolate cyclo-ligase [K01934; EC 6.3.3.2]
